A KEGG organism pathway
Organism: Dietzia kunjamensis (Prokaryotes > Bacteria > Actinomycetota > Dietzia)
Derived from the reference map by orthology, which does not show that the pathway is active here.

## Reactions
- L-Glutamate => gamma-L-Glutamyl-L-cysteine. ATP + L-Glutamate + L-Cysteine <=> ADP + Orthophosphate + gamma-L-Glutamyl-L-cysteine (R00894, EC 6.3.2.2). Catalysed by glutamate---cysteine ligase / carboxylate-amine ligase: NHB83_16990, NHB83_16995.
- 5-Oxoproline => L-Glutamate. ATP + 5-Oxoproline + 2 H2O <=> ADP + Orthophosphate + L-Glutamate (R00251, EC 3.5.2.9). Catalysed by 5-oxoprolinase (ATP-hydrolysing) subunit A: NHB83_14460.
- Glutathione => Glutathione disulfide. Hydrogen peroxide + 2 Glutathione <=> Glutathione disulfide + 2 H2O (R00274, EC 1.11.1.9). Catalysed by glutathione peroxidase: NHB83_03430, NHB83_16410.
- Cys-Gly => Glycine + L-Cysteine. Cys-Gly + H2O <=> L-Cysteine + Glycine (R00899, EC 3.4.11.1, 3.4.11.2). Catalysed by leucyl aminopeptidase: NHB83_05965, NHB83_09455; aminopeptidase N: pepN (NHB83_05105).
- R-S-Cysteinylglycine => S-Substituted L-cysteine + Glycine. R-S-Cysteinylglycine + H2O <=> S-Substituted L-cysteine + Glycine (R04951, EC 3.4.11.1, 3.4.11.2). Catalysed by leucyl aminopeptidase: NHB83_05965, NHB83_09455; aminopeptidase N: pepN.
- NADP+ => NADPH. Isocitrate + NADP+ <=> 2-Oxoglutarate + CO2 + NADPH + H+ (R00267, EC 1.1.1.42). Catalysed by isocitrate dehydrogenase: NHB83_04130, NHB83_09755.
- NADP+ => NADPH. 6-Phospho-D-gluconate + NADP+ <=> D-Ribulose 5-phosphate + CO2 + NADPH + H+ (R01528, EC 1.1.1.44). Catalysed by 6-phosphogluconate dehydrogenase: gndA (NHB83_07235).
- NADP+ => NADPH. beta-D-Glucose 6-phosphate + NADP+ <=> D-Glucono-1,5-lactone 6-phosphate + NADPH + H+ (R02736, EC 1.1.1.363, 1.1.1.49). Catalysed by glucose-6-phosphate 1-dehydrogenase: NHB83_04910, zwf (NHB83_07810).
- Putrescine => Spermidine. S-Adenosylmethioninamine + Putrescine <=> 5'-Methylthioadenosine + Spermidine (R01920, EC 2.5.1.16). Catalysed by spermidine synthase: NHB83_06995.
- Cadaverine => Aminopropylcadaverine. S-Adenosylmethioninamine + Cadaverine <=> 5'-Methylthioadenosine + Aminopropylcadaverine (R08359, EC 2.5.1.16). Catalysed by spermidine synthase: NHB83_06995.

Name of this pathway: Glutathione metabolism - Dietzia kunjamensis
KEGG pathway dkn00480
Class: Metabolism > Metabolism of other amino acids
